One subsystem of Path2Models BMID000000141766, a genome-scale metabolic model of Thermoanaerobacter brockii subsp. finnii (strain ATCC 43586 / DSM 3389 / AKO-1): 1 reaction and 1 gene.
The model assigns no subsystems; reactions are grouped by the KEGG pathway of their KEGG reaction, so a group may be only a fragment of its pathway. Arrows are two-way because the pipeline did not curate directions.

reaction | equation | compartment | EC | gene rule | PMID
acetaldehyde:NAD+ oxidoreductase (CoA-acetylating) | H(+) + NADH(2-) + acetyl-CoA(4-) <=> CoA + acetaldehyde + NAD(+) | intracellular | 1.2.1.10 | Thebr_0212 | -

Subsystem: Dioxin degradation